Tetrahydrofolate biosynthesis in Bifidobacterium [indicum] DSM 20214 = LMG 11587

Class: Cofactor biosynthesis. Proteins placed by automatic annotation (unreviewed entries).

Other members. Genes: BINDI_1016 (A0A087VVD2)
